FMN biosynthesis in Prosthecobacter fusiformis

Class: Cofactor biosynthesis. Proteins placed by automatic annotation (unreviewed entries).

Sub-pathway: FMN from riboflavin (ATP route)
Step 1 of 1: riboflavin kinase (EC 2.7.1.26); FAD synthase (EC 2.7.7.2). Genes: EI77_02816 (A0A4R7S069)
  riboflavin + ATP = FMN + ADP + H(+) [RHEA:14357]
  FMN + ATP + H(+) = FAD + diphosphate [RHEA:17237]
